One subsystem of EMBL GEMs Beijerinckia mobilis UQM 1969, a genome-scale metabolic model of Beijerinckia mobilis UQM 1969: 13 reactions and 14 genes.
The model file names no subsystems; reactions are grouped by the subsystem or pathway that their identifiers have in BiGG, VMH, KEGG or MetaCyc, so a group may be only a fragment of its pathway.

reaction | equation | compartment | EC | gene rule | PMID
Aspartate kinase | L-Aspartate + ATP <-> 4-Phospho-L-aspartate + ADP | cytosol | 2.7.2.4 | WP_034993625.1 | -
Aspartate-semialdehyde dehydrogenase | L-Aspartate 4-semialdehyde + NADP+ + Phosphate <-> 4-Phospho-L-aspartate + H+ + NADPH | cytosol | 1.2.1.11 | WP_034997530.1 | -
L-allo-threonine dehydrogenase | L-Allo-threonine + NADP+ <-> L-2-Amino-3-oxobutanoate + H+ + NADPH | cytosol | 1.1.1.381 | WP_034991059.1 or WP_034991838.1 | -
Homoserine dehydrogenase (NADPH) | L-Homoserine + NADP+ <-> L-Aspartate 4-semialdehyde + H+ + NADPH | cytosol | 1.1.1.3 | WP_034997222.1 | -
Dihydrodipicolinate synthase | L-Aspartate 4-semialdehyde + Pyruvate -> 2,3-Dihydrodipicolinate + H+ + 2 H2O | cytosol | - | WP_034996330.1 | -
Dihydrodipicolinate reductase (NADPH) | 2,3-Dihydrodipicolinate + H+ + NADPH -> NADP+ + 2,3,4,5-Tetrahydrodipicolinate | cytosol | 1.3.1.26 | WP_034992368.1 | -
Tetrahydrodipicolinate succinylase | H2O + Succinyl-CoA + 2,3,4,5-Tetrahydrodipicolinate -> CoA + N-Succinyl-2-L-amino-6-oxoheptanedioate | cytosol | 2.3.1.117 | WP_034991568.1 | -
Succinyldiaminopimelate transaminase | 2-Oxoglutarate + N-Succinyl-LL-2,6-diaminoheptanedioate <-> L-Glutamate + N-Succinyl-2-L-amino-6-oxoheptanedioate | cytosol | 2.6.1.17 | WP_034991360.1 | -
Homoserine kinase | ATP + L-Homoserine -> ADP + H+ + O-Phospho-L-homoserine | cytosol | 2.7.1.39 | WP_034996196.1 | -
Threonine synthase | H2O + O-Phospho-L-homoserine -> Phosphate + L-Threonine | cytosol | 4.2.3.1 | WP_034996037.1 | -
Succinyl-diaminopimelate desuccinylase | H2O + N-Succinyl-LL-2,6-diaminoheptanedioate -> LL-2,6-Diaminoheptanedioate + Succinate | cytosol | 3.5.1.18 | WP_034991565.1 | -
Diaminopimelate epimerase | LL-2,6-Diaminoheptanedioate <-> Meso-2,6-Diaminoheptanedioate | cytosol | 5.1.1.7 | WP_034992105.1 | -
Diaminopimelate decarboxylase | Meso-2,6-Diaminoheptanedioate + H+ -> CO2 + L-Lysine | cytosol | 4.1.1.20 | WP_034991363.1 | -

Subsystem: Threonine and Lysine Metabolism